A KEGG organism pathway
Organism: Pseudomonas mandelii (Prokaryotes > Bacteria > other Gammaproteobacteria > Pseudomonas)
The steps and any description are KEGG's general ones. This genome's genes are matched to them by orthology.

[Reaction sequence 1]
(1) GTP => 2,5-Diamino-6-(5-phospho-D-ribosylamino)pyrimidin-4(3H)-one. GTP + 4 H2O <=> Formate + 2,5-Diamino-6-(5-phospho-D-ribosylamino)pyrimidin-4(3H)-one + 2 Orthophosphate (R00425, EC 3.5.4.25). Catalysed by GTP cyclohydrolase II: OU5_4168; 3,4-dihydroxy 2-butanone 4-phosphate synthase / GTP cyclohydrolase II: OU5_4163.
(2) 2,5-Diamino-6-(5-phospho-D-ribosylamino)pyrimidin-4(3H)-one => 5-Amino-6-(5'-phosphoribosylamino)uracil. 2,5-Diamino-6-(5-phospho-D-ribosylamino)pyrimidin-4(3H)-one + H2O <=> 5-Amino-6-(5'-phosphoribosylamino)uracil + Ammonia (R03459, EC 3.5.4.26). Catalysed by diaminohydroxyphosphoribosylaminopyrimidine deaminase / 5-amino-6-(5-phosphoribosylamino)uracil reductase: OU5_4161.
(3) 5-Amino-6-(5'-phosphoribosylamino)uracil => 5-Amino-6-(5'-phospho-D-ribitylamino)uracil. 5-Amino-6-(5'-phospho-D-ribitylamino)uracil + NADP+ <=> 5-Amino-6-(5'-phosphoribosylamino)uracil + NADPH + H+ (R03458, EC 1.1.1.193). Catalysed by diaminohydroxyphosphoribosylaminopyrimidine deaminase / 5-amino-6-(5-phosphoribosylamino)uracil reductase: OU5_4161.
(4) 5-Amino-6-(5'-phospho-D-ribitylamino)uracil => 5-Amino-6-(1-D-ribitylamino)uracil. 5-Amino-6-(5'-phospho-D-ribitylamino)uracil + H2O <=> 5-Amino-6-(1-D-ribitylamino)uracil + Orthophosphate (R07280, EC 3.1.3.104). Catalysed by FMN hydrolase / 5-amino-6-(5-phospho-D-ribitylamino)uracil phosphatase: OU5_3664.
(5) New starting compound: D-Ribulose 5-phosphate => L-3,4-Dihydroxybutan-2-one 4-phosphate. D-Ribulose 5-phosphate <=> L-3,4-Dihydroxybutan-2-one 4-phosphate + Formate (R07281, EC 4.1.99.12). Catalysed by 3,4-dihydroxy 2-butanone 4-phosphate synthase / GTP cyclohydrolase II: OU5_4163.
(6) 5-Amino-6-(1-D-ribitylamino)uracil + L-3,4-Dihydroxybutan-2-one 4-phosphate => 6,7-Dimethyl-8-(D-ribityl)lumazine. 5-Amino-6-(1-D-ribitylamino)uracil + L-3,4-Dihydroxybutan-2-one 4-phosphate <=> 6,7-Dimethyl-8-(D-ribityl)lumazine + 2 H2O + Orthophosphate (R04457, EC 2.5.1.78). Catalysed by 6,7-dimethyl-8-ribityllumazine synthase: OU5_5008.
(7) 6,7-Dimethyl-8-(D-ribityl)lumazine => Riboflavin. 2 6,7-Dimethyl-8-(D-ribityl)lumazine <=> Riboflavin + 5-Amino-6-(1-D-ribitylamino)uracil (R00066, EC 2.5.1.9). Catalysed by riboflavin synthase: OU5_4162.
(8) Riboflavin => FMN. ATP + Riboflavin <=> ADP + FMN (R00549, EC 2.7.1.26). Catalysed by riboflavin kinase / FMN adenylyltransferase: ribF (OU5_4333).
(9) FMN => FAD. ATP + FMN <=> Diphosphate + FAD (R00161, EC 2.7.7.2). Catalysed by riboflavin kinase / FMN adenylyltransferase: ribF.

[Further reactions]
  FMN => Riboflavin. FMN + H2O <=> Riboflavin + Orthophosphate (R00548, EC 3.1.3.102). Catalysed by FMN hydrolase / 5-amino-6-(5-phospho-D-ribitylamino)uracil phosphatase: OU5_3664.
  Reduced FMN => Dimethylbenzimidazole. Reduced FMN + Oxygen <=> Dimethylbenzimidazole + D-Erythrose 4-phosphate + H2O (R09083, EC 1.13.11.79). Catalysed by 5,6-dimethylbenzimidazole synthase: OU5_5263.
  Dimethylallyl phosphate + Reduced FMN => Prenylated FMNH2. Dimethylallyl phosphate + Reduced FMN <=> Prenylated FMNH2 + Orthophosphate (R11225, EC 2.5.1.129). Catalysed by flavin prenyltransferase: ubiX (OU5_4195).
  FMN => Reduced FMN. Reduced FMN + NADP+ <=> FMN + NADPH + H+ (R05706, EC 1.5.1.38). Catalysed by FMN reductase: OU5_3752.
  Dimethylallyl diphosphate => Dimethylallyl phosphate. Dimethylallyl diphosphate + H2O <=> Dimethylallyl phosphate + Orthophosphate (R12896, EC 3.6.1.-). Catalysed by ADP-ribose diphosphatase: OU5_2963.

The pathway described above: Riboflavin metabolism - Pseudomonas mandelii
KEGG pathway pman00740
Class: Metabolism > Metabolism of cofactors and vitamins

[Modules complete in this genome]
  Riboflavin biosynthesis, plants and bacteria, GTP => riboflavin/FMN/FAD (M00125)
